A KEGG organism pathway
Organism: Pseudoalteromonas viridis (Prokaryotes > Bacteria > other Gammaproteobacteria > Pseudoalteromonas)
Projected from a reference pathway through KEGG orthologs, so not all of it need apply to this organism.

## Reactions
* Daidzin => Daidzein. Daidzin + H2O <=> Daidzein + beta-D-Glucose (R13051, EC 3.2.1.21). Catalysed by beta-glucosidase: J5X90_20585.
* Genistin => Genistein. Genistin + H2O <=> Genistein + beta-D-Glucose (R13052, EC 3.2.1.21). Catalysed by beta-glucosidase: J5X90_20585.
* Isoquercitrin => Quercetin. Isoquercitrin + H2O <=> Quercetin + beta-D-Glucose (R13065, EC 3.2.1.21). Catalysed by beta-glucosidase: J5X90_20585.
* Naringenin 7-O-beta-D-glucoside => Naringenin. Naringenin 7-O-beta-D-glucoside + H2O <=> Naringenin + beta-D-Glucose (R13081, EC 3.2.1.21). Catalysed by beta-glucosidase: J5X90_20585.

## Compounds on the reference map, across all species
Oxaloacetate; Quercetin; Naringenin; 4-Hydroxyphenylacetate; Phloretin; Dihydrokaempferol; 3,4-Dihydroxyphenylacetate; Apigenin; Luteolin; Taxifolin; Phloretate; Phloroglucinol; Isoquercitrin; Rutin; Eriodictyol; Kaempferol; Genistein; Naringenin 7-O-beta-D-glucoside; Genistin; Naringin; Daidzein; Daidzin; 3,4-Dihydroxyphenylpropanoate; Puerarin; 4-Hydroxycinnamoylmethane; Equol; Dihydrogenistein; Alphitonin; Maesopsin; (R)-Dihydrodaidzein; (S)-Dihydrodaidzein; (3S,4R)-Tetrahydrodaidzein; O-Desmethylangolensin; 6'-Hydroxy-O-desmethylangolensin; 3-Hydroxyphloretin; 5,7,8-Trihydroxy-2-(4-hydroxyphenyl)-2,3-dihydro-4H-chromen-4-one; (2E,4E)-2,4-Dihydroxy-4-[6-(4-hydroxyphenyl)-2,4-dioxodihydro-2H-pyran-3(4H)-ylidene]but-2-enoate; 5-(4-Hydroxyphenyl)-3-oxovalero-delta-lactone; 5-Hydroxy-5-(4-hydroxyphenyl)-3-oxopentanoate; 4-Hydroxy-4-(4-hydroxyphenyl)-butan-2-one

Name of this pathway: Degradation of flavonoids - Pseudoalteromonas viridis
KEGG pathway pvb00946
Class: Metabolism > Biosynthesis of other secondary metabolites

Flavonoids are polyphenolic compounds with the C6-C3-C6 skeleton structure. Natural flavonoids, including their O-glycoside and C-glycoside forms, are synthesized as plant secondary metabolites and thus ubiquitously found in foods of plant origin. Because of the potential health benefits of dietary flavonoids, there has been much interest in characterizing the involvement of gut microbiome and identifying key metabolites and their interactions. For example, equol metabolized from soy products is known to have estrogenic activity.

## Related pathways
* Citrate cycle (TCA cycle)
